MapMan bin: Coenzyme metabolism > tetrahydrofolate metabolism > dihydrofolate reductase
Species: Glycine max
Database: MapMan bin assignment (MapMan store resource 533)
Identifier: 7.5.5
Parent bin: Coenzyme metabolism > tetrahydrofolate metabolism

Genes assigned to this bin (4):
LOC100786311, LOC100786329, DHFR-TS, LOC100788658
